Transport, Endoplasmic Reticular in Lachancea kluyveri
Subsystem of iPN730 (YeastsModels), a genome-scale metabolic model of Lachancea kluyveri. It holds 10 reactions.
The model file names no subsystems; reactions are grouped by the subsystem or pathway that their identifiers have in BiGG, VMH, KEGG or MetaCyc, so a group may be only a fragment of its pathway.

1. 6 phospho D glucono 1 5 lactone endoplasmic reticular transport via diffusion (6PGLter)
   6 phospho D glucono 1 5 lactone [cytosol] <=> 6 phospho D glucono 1 5 lactone [endoplasmic_Reticulum]

2. dolichol phosphate endoplasmic reticular transport via proton symport (DOLPt2er)
   Dolichyl_phosphate [cytosol] + H plus [cytosol] <=> Dolichyl_phosphate [endoplasmic_Reticulum] + H plus [endoplasmic_Reticulum]

3. glucose 6 phosphate endoplasmic reticular transport via diffusion (G6Pter)
   D glucose 6 phosphate [cytosol] <=> D glucose 6 phosphate [endoplasmic_Reticulum]

4. H2O endoplasmic reticulum transport (H2Oter)
   H2O [cytosol] <=> H2O [endoplasmic_Reticulum]

5. mannan endoplasmic reticulum transport via diffusion (MANNANter)
   Mannan [cytosol] <=> Mannan [endoplasmic_Reticulum]

6. O2 transport endoplasmic reticulum (O2ter)
   O2 [extra_organism] <=> O2 [endoplasmic_Reticulum]

7. Squalene 2 3 epoxide endoplamic reticular transport (SQ23EPXter)
   Squalene 2 3 oxide [endoplasmic_Reticulum] <=> Squalene 2 3 oxide [cytosol]

8. squalene endoplamic reticular transport (SQLter)
   Supraene [cytosol] <=> Supraene [endoplasmic_Reticulum]

9. Ergosterol ER transport (ERGSTter)
   Ergosterol [endoplasmic_Reticulum] <=> Ergosterol [cytosol]

10. ERGTETROL ER transport for Ergosterol biosynthesis (ERGTETROLter)
   5 7 22 2428 Ergostatetraenol [cytosol] <=> 5 7 22 2428 Ergostatetraenol [endoplasmic_Reticulum]